CTP biosynthesis via de novo pathway in Polynucleobacter arcticus

Class: Pyrimidine metabolism. Proteins placed by automatic annotation (unreviewed entries).

Sub-pathway: UDP from UMP (UMPK route)
Step 1 of 1: UMP kinase (EC 2.7.4.22). Genes: pyrH (DN92_07320, A0A6M9PFK2)
  UMP + ATP = UDP + ADP [RHEA:24400]

Sub-pathway: CTP from UDP
Step 2 of 2: CTP synthase (glutamine hydrolyzing) (EC 6.3.4.2). Genes: pyrG (DN92_05580, A0A6M9PEV8)
  UTP + L-glutamine + ATP + H2O = CTP + L-glutamate + ADP + phosphate + 2 H(+) [RHEA:26426]
  L-glutamine + H2O = L-glutamate + NH4(+) [RHEA:15889]
  UTP + NH4(+) + ATP = CTP + ADP + phosphate + 2 H(+) [RHEA:16597]
